Glycogen metabolism in Methyloprofundus sedimenti

Class: Glycan biosynthesis. Proteins placed by automatic annotation (unreviewed entries).

Other members. Genes: AU255_10185 (A0A1V8M978)
